# Thiamine metabolism - Methylibium petroleiphilum
KEGG pathway mpt00730
Organism: Methylibium petroleiphilum (Prokaryotes > Bacteria > Betaproteobacteria > Methylibium)
Derived from the reference map by orthology, which does not show that the pathway is active here.
Class: Metabolism > Metabolism of cofactors and vitamins

[Thiamine biosynthesis, prokaryotes, AIR (+ DXP/glycine) => TMP/TPP (module M00895, partly present)]
(1) Sulfur-carrier protein => Adenylyl-[sulfur-carrier protein]. Reaction R07459. No gene is listed for this step.
(2) Adenylyl-[sulfur-carrier protein] => Thiocarboxy-[sulfur-carrier protein]. Reaction R07461. No gene is listed for this step.
(3) New starting compound: Glycine => Iminoglycine. Glycine + Oxygen <=> Iminoglycine + Hydrogen peroxide (R07463, EC 1.4.3.19). Catalysed by glycine oxidase: Mpe_A1609.
(4) 1-Deoxy-D-xylulose 5-phosphate + Iminoglycine + Thiocarboxy-[sulfur-carrier protein] => 2-[(2R,5Z)-2-Carboxy-4-methylthiazol-5(2H)-ylidene]ethyl phosphate. 1-Deoxy-D-xylulose 5-phosphate + Iminoglycine + Thiocarboxy-[sulfur-carrier protein] <=> 2-[(2R,5Z)-2-Carboxy-4-methylthiazol-5(2H)-ylidene]ethyl phosphate + Sulfur-carrier protein + 2 H2O (R10247, EC 2.8.1.10). Catalysed by thiazole synthase: Mpe_A1607.
(5) 2-[(2R,5Z)-2-Carboxy-4-methylthiazol-5(2H)-ylidene]ethyl phosphate => 2-(2-Carboxy-4-methylthiazol-5-yl)ethyl phosphate. Reaction R09977. No gene is listed for this step.
(6) New starting compound: Aminoimidazole ribotide => 4-Amino-2-methyl-5-(phosphooxymethyl)pyrimidine. Aminoimidazole ribotide + S-Adenosyl-L-methionine <=> 4-Amino-2-methyl-5-(phosphooxymethyl)pyrimidine + 5'-Deoxyadenosine + L-Methionine + Formate + CO (R03472, EC 4.1.99.17). Catalysed by phosphomethylpyrimidine synthase: Mpe_A1610.
(7) 4-Amino-2-methyl-5-(phosphooxymethyl)pyrimidine => 4-Amino-5-hydroxymethyl-2-methylpyrimidine diphosphate. ATP + 4-Amino-2-methyl-5-(phosphooxymethyl)pyrimidine <=> ADP + 4-Amino-5-hydroxymethyl-2-methylpyrimidine diphosphate (R04509, EC 2.7.4.7). Catalysed by hydroxymethylpyrimidine/phosphomethylpyrimidine kinase: Mpe_A3192; hydroxymethylpyrimidine kinase / phosphomethylpyrimidine kinase / thiamine-phosphate diphosphorylase: Mpe_A1606.
(8) 4-Amino-5-hydroxymethyl-2-methylpyrimidine diphosphate + 2-(2-Carboxy-4-methylthiazol-5-yl)ethyl phosphate => Thiamin monophosphate. 4-Amino-5-hydroxymethyl-2-methylpyrimidine diphosphate + 2-(2-Carboxy-4-methylthiazol-5-yl)ethyl phosphate <=> Thiamin monophosphate + Diphosphate + CO2 (R10712, EC 2.5.1.3). Catalysed by hydroxymethylpyrimidine kinase / phosphomethylpyrimidine kinase / thiamine-phosphate diphosphorylase: Mpe_A1606.
(9) Thiamin monophosphate => Thiamin diphosphate. ATP + Thiamin monophosphate <=> ADP + Thiamin diphosphate (R00617, EC 2.7.4.16). Catalysed by thiamine-monophosphate kinase: Mpe_A1597, Mpe_A0210.

[Thiamine salvage pathway, HMP/HET => TMP (module M00899, partly present)]
(1) 5-(2-Hydroxyethyl)-4-methylthiazole => 4-Methyl-5-(2-phosphooxyethyl)thiazole. Reaction R04448. No gene is listed for this step.
(2) New starting compound: 4-Amino-5-hydroxymethyl-2-methylpyrimidine => 4-Amino-2-methyl-5-(phosphooxymethyl)pyrimidine. ATP + 4-Amino-5-hydroxymethyl-2-methylpyrimidine <=> ADP + 4-Amino-2-methyl-5-(phosphooxymethyl)pyrimidine (R03471, EC 2.7.1.49). Catalysed by hydroxymethylpyrimidine/phosphomethylpyrimidine kinase: Mpe_A3192; hydroxymethylpyrimidine kinase / phosphomethylpyrimidine kinase / thiamine-phosphate diphosphorylase: Mpe_A1606.
(3) 4-Amino-2-methyl-5-(phosphooxymethyl)pyrimidine => 4-Amino-5-hydroxymethyl-2-methylpyrimidine diphosphate. Reaction R04509 (Mpe_A3192, Mpe_A1606), as in step 7 of module M00895.
(4) 4-Amino-5-hydroxymethyl-2-methylpyrimidine diphosphate + 4-Methyl-5-(2-phosphooxyethyl)thiazole => Thiamin monophosphate. 4-Amino-5-hydroxymethyl-2-methylpyrimidine diphosphate + 4-Methyl-5-(2-phosphooxyethyl)thiazole <=> Diphosphate + Thiamin monophosphate (R03223, EC 2.5.1.3). Catalysed by hydroxymethylpyrimidine kinase / phosphomethylpyrimidine kinase / thiamine-phosphate diphosphorylase: Mpe_A1606.

[Further reactions]
  Thiamin monophosphate => Thiamine. Thiamin monophosphate + H2O <=> Thiamine + Orthophosphate (R02135, EC 3.1.3.100). Catalysed by ribosome biogenesis GTPase / thiamine phosphate phosphatase: Mpe_A2914.
  Thiamin diphosphate => Thiamin monophosphate. Thiamin diphosphate + H2O <=> Thiamin monophosphate + Orthophosphate (R00615, EC 3.6.1.-). Catalysed by ribosome biogenesis GTPase / thiamine phosphate phosphatase: Mpe_A2914.
  Thiamin diphosphate => Thiamin triphosphate. Thiamin diphosphate + ADP <=> Thiamin triphosphate + AMP (R11319, EC 2.7.4.3). Catalysed by adenylate kinase: Mpe_A2488.
  D-Glyceraldehyde 3-phosphate + Pyruvate => 1-Deoxy-D-xylulose 5-phosphate. Pyruvate + D-Glyceraldehyde 3-phosphate <=> 1-Deoxy-D-xylulose 5-phosphate + CO2 (R05636, EC 2.2.1.7). Catalysed by 1-deoxy-D-xylulose-5-phosphate synthase: Mpe_A2631.
  [Enzyme]-cysteine + L-Cysteine => [Enzyme]-S-sulfanylcysteine. [Enzyme]-cysteine + L-Cysteine <=> [Enzyme]-S-sulfanylcysteine + L-Alanine (R07460, EC 2.8.1.7). Catalysed by cysteine desulfurase: Mpe_A2262.
